# Protein modification > phosphorylation > CMGC protein kinase superfamily > CDK protein kinase families > protein kinase (CDKF/CDK20)

Organism: Zea mays
Source: MapMan bin assignment (PLAZA 5.0)

Genes assigned to this bin (1):
- LOC100284050 (CAK1AT)

Identifier: 18.4.3.1.6
Parent bin: Protein modification > phosphorylation > CMGC protein kinase superfamily > CDK protein kinase families
